Pfkfb4
Organism: Rattus norvegicus (translated from human by orthology)
Evidence: text mining, prediction, high-throughput screens or automatic expansion of pathway diagrams; not curated as such by hand
Identifier: P25114
Protein name: 6-phosphofructo-2-kinase/fructose-2,6-bisphosphatase 4

Text-mined or predicted regulation:
- E2f4 regulates transcription of Pfkfb4 [HTRIdb, PAZAR, DoRothEA confidence D; PMID 17531812]
- Transcription factors without a cited paper, each regulates transcription of Pfkfb4: A0A8I5ZMQ8, Epas1, Ets1, Foxa1, Gata3, Tfap2c [PAZAR, DoRothEA confidence D]; Hbp1, Mynn, Neurod1, Zkscan1 [ReMap, DoRothEA confidence D]; Myc [RegNetwork, TRED, DoRothEA confidence D]; Nrf1 [ENCODE-proximal]